Pathway: Lysine biosynthesis - Porphyromonas crevioricanis
KEGG pathway pcre00300
Organism: Porphyromonas crevioricanis (Prokaryotes > Bacteria > Bacteroidota > Porphyromonas)
Genes are placed on KEGG's reference pathway by orthology. The organism may not use every step.
Class: Metabolism > Amino acid metabolism

Lysine biosynthesis, DAP dehydrogenase pathway, aspartate => lysine (module M00526, partly present):
1) L-Aspartate => 4-Phospho-L-aspartate. ATP + L-Aspartate <=> ADP + 4-Phospho-L-aspartate (R00480, EC 2.7.2.4). Catalysed by aspartate kinase: lysC (NCTC12858_01849).
2) 4-Phospho-L-aspartate => L-Aspartate 4-semialdehyde. L-Aspartate 4-semialdehyde + Orthophosphate + NADP+ <=> 4-Phospho-L-aspartate + NADPH + H+ (R02291, EC 1.2.1.11). Catalysed by aspartate-semialdehyde dehydrogenase: asd (NCTC12858_00397).
3) L-Aspartate 4-semialdehyde => (2S,4S)-4-Hydroxy-2,3,4,5-tetrahydrodipicolinate. L-Aspartate 4-semialdehyde + Pyruvate <=> (2S,4S)-4-Hydroxy-2,3,4,5-tetrahydrodipicolinate + H2O (R10147, EC 4.3.3.7). Catalysed by 4-hydroxy-tetrahydrodipicolinate synthase: dapA (NCTC12858_00650).
4) (2S,4S)-4-Hydroxy-2,3,4,5-tetrahydrodipicolinate => 2,3,4,5-Tetrahydrodipicolinate. 2,3,4,5-Tetrahydrodipicolinate + NAD+ + H2O <=> (2S,4S)-4-Hydroxy-2,3,4,5-tetrahydrodipicolinate + NADH + H+ (R04198, EC 1.17.1.8). Catalysed by 4-hydroxy-tetrahydrodipicolinate reductase: dapB (NCTC12858_00793). Alternatively: 2,3,4,5-Tetrahydrodipicolinate + NADP+ + H2O <=> (2S,4S)-4-Hydroxy-2,3,4,5-tetrahydrodipicolinate + NADPH + H+ (R04199, EC 1.17.1.8). Catalysed by 4-hydroxy-tetrahydrodipicolinate reductase: dapB.
5) 2,3,4,5-Tetrahydrodipicolinate => L-2-Amino-6-oxoheptanedioate. L-2-Amino-6-oxoheptanedioate <=> 2,3,4,5-Tetrahydrodipicolinate + H2O (R04336). Non-enzymatic.
6) L-2-Amino-6-oxoheptanedioate <=> meso-2,6-Diaminoheptanedioate. meso-2,6-Diaminoheptanedioate + NADP+ + H2O <=> L-2-Amino-6-oxoheptanedioate + Ammonia + NADPH + H+ (R02755, EC 1.4.1.16). Catalysed by diaminopimelate dehydrogenase: ddh (NCTC12858_00444).
7) meso-2,6-Diaminoheptanedioate => L-Lysine. Reaction R00451. No gene is listed for this step.

Further reactions:
meso-2,6-Diaminoheptanedioate => UDP-N-acetylmuramoyl-L-alanyl-gamma-D-glutamyl-meso-2,6-diaminopimelate. ATP + UDP-N-acetylmuramoyl-L-alanyl-D-glutamate + meso-2,6-Diaminoheptanedioate <=> ADP + Orthophosphate + UDP-N-acetylmuramoyl-L-alanyl-gamma-D-glutamyl-meso-2,6-diaminopimelate (R02788, EC 6.3.2.13). Catalysed by UDP-N-acetylmuramoyl-L-alanyl-D-glutamate--2,6-diaminopimelate ligase: murE (NCTC12858_00548).
UDP-N-acetylmuramoyl-L-alanyl-gamma-D-glutamyl-meso-2,6-diaminopimelate => UDP-N-acetylmuramoyl-L-alanyl-D-glutamyl-6-carboxy-L-lysyl-D-alanyl-D-alanine. ATP + UDP-N-acetylmuramoyl-L-alanyl-gamma-D-glutamyl-meso-2,6-diaminopimelate + D-Alanyl-D-alanine <=> ADP + Orthophosphate + UDP-N-acetylmuramoyl-L-alanyl-D-glutamyl-6-carboxy-L-lysyl-D-alanyl-D-alanine (R04617, EC 6.3.2.10). Catalysed by Alr-MurF fusion protein: alr (NCTC12858_00707); UDP-N-acetylmuramoyl-tripeptide--D-alanyl-D-alanine ligase: murF (NCTC12858_00861).
